MapMan bin: Cellular respiration > tricarboxylic acid cycle > 2-oxoglutarate dehydrogenase complex
Species: Lactuca sativa
Database: MapMan bin assignment (PLAZA 5.0)
Identifier: 2.3.4
Parent bin: Cellular respiration > tricarboxylic acid cycle
Child terms with annotated genes: Cellular respiration > tricarboxylic acid cycle > 2-oxoglutarate dehydrogenase complex > component E1 (2); Cellular respiration > tricarboxylic acid cycle > 2-oxoglutarate dehydrogenase complex > component E2 (2); Cellular respiration > tricarboxylic acid cycle > 2-oxoglutarate dehydrogenase complex > dihydrolipoamide dehydrogenase component E3 (2)

Cellular respiration > tricarboxylic acid cycle > 2-oxoglutarate dehydrogenase complex > component E1 (2):
- Lsat_1_v5_gn_5_95321
- Lsat_1_v5_gn_8_58500

Cellular respiration > tricarboxylic acid cycle > 2-oxoglutarate dehydrogenase complex > component E2 (2):
Lsat_1_v5_gn_4_59260, Lsat_1_v5_gn_9_93360

Cellular respiration > tricarboxylic acid cycle > 2-oxoglutarate dehydrogenase complex > dihydrolipoamide dehydrogenase component E3 (2):
Lsat_1_v5_gn_6_69280, Lsat_1_v5_gn_1_40281
